L-histidine biosynthesis in Flavobacterium franklandianum

Class: Amino-acid biosynthesis. Proteins placed by automatic annotation (unreviewed entries).

Sub-pathway: L-histidine from 5-phospho-alpha-D-ribose 1-diphosphate
Step 1 of 9: ATP phosphoribosyltransferase (EC 2.4.2.17). Genes: hisG (FNW17_14860, A0A553C6S9)
  1-(5-phospho-beta-D-ribosyl)-ATP + diphosphate = 5-phospho-alpha-D-ribose 1-diphosphate + ATP [RHEA:18473]
Step 3 of 9: phosphoribosyl-AMP cyclohydrolase (EC 3.5.4.19); phosphoribosyl-ATP diphosphatase (EC 3.6.1.31). Genes: hisI (FNW17_14900, A0A553C6J5)
  1-(5-phospho-beta-D-ribosyl)-5'-AMP + H2O = 1-(5-phospho-beta-D-ribosyl)-5-[(5-phospho-beta-D-ribosylamino)methylideneamino]imidazole-4-carboxamide [RHEA:20049]
  1-(5-phospho-beta-D-ribosyl)-ATP + H2O = 1-(5-phospho-beta-D-ribosyl)-5'-AMP + diphosphate + H(+) [RHEA:22828]
Step 4 of 9: 1-(5-phosphoribosyl)-5-[(5-phosphoribosylamino)methylideneamino]imidazole-4-carboxamide isomerase (EC 5.3.1.16). Genes: hisA (FNW17_14885, A0A553C6M0)
  1-(5-phospho-beta-D-ribosyl)-5-[(5-phospho-beta-D-ribosylamino)methylideneamino]imidazole-4-carboxamide = 5-[(5-phospho-1-deoxy-D-ribulos-1-ylimino)methylamino]-1-(5-phospho-beta-D-ribosyl)imidazole-4-carboxamide [RHEA:15469]
Step 5 of 9: imidazole glycerol-phosphate synthase (EC 4.3.2.10). Genes: hisF (FNW17_14895, A0A553C6K2)
  5-[(5-phospho-1-deoxy-D-ribulos-1-ylimino)methylamino]-1-(5-phospho-beta-D-ribosyl)imidazole-4-carboxamide + L-glutamine = D-erythro-1-(imidazol-4-yl)glycerol 3-phosphate + 5-amino-1-(5-phospho-beta-D-ribosyl)imidazole-4-carboxamide + L-glutamate + H(+) [RHEA:24793]
Step 5 of 9: imidazole glycerol-phosphate synthase (EC 4.3.2.10); glutaminase (EC 3.5.1.2). Genes: hisH (FNW17_14880, A0A553C6I6)
  5-[(5-phospho-1-deoxy-D-ribulos-1-ylimino)methylamino]-1-(5-phospho-beta-D-ribosyl)imidazole-4-carboxamide + L-glutamine = D-erythro-1-(imidazol-4-yl)glycerol 3-phosphate + 5-amino-1-(5-phospho-beta-D-ribosyl)imidazole-4-carboxamide + L-glutamate + H(+) [RHEA:24793]
  L-glutamine + H2O = L-glutamate + NH4(+) [RHEA:15889]
Step 6 of 9: imidazoleglycerol-phosphate dehydratase (EC 4.2.1.19); histidinol-phosphatase (EC 3.1.3.15). Genes: hisB (FNW17_14875, A0A553C6Q5)
  D-erythro-1-(imidazol-4-yl)glycerol 3-phosphate = 3-(imidazol-4-yl)-2-oxopropyl phosphate + H2O [RHEA:11040]
  L-histidinol phosphate + H2O = L-histidinol + phosphate [RHEA:14465]
Step 7 of 9: histidinol-phosphate transaminase (EC 2.6.1.9). Genes: hisC (FNW17_14870, A0A553C6K3)
  L-histidinol phosphate + 2-oxoglutarate = 3-(imidazol-4-yl)-2-oxopropyl phosphate + L-glutamate [RHEA:23744]
Step 9 of 9: histidinol dehydrogenase (EC 1.1.1.23). Genes: hisD (FNW17_14865, A0A553C6I7)
  L-histidinol + 2 NAD(+) + H2O = L-histidine + 2 NADH + 3 H(+) [RHEA:20641]
